Glycolysis / Gluconeogenesis in Ventosimonas gracilis CV58
Subsystem of EMBL GEMs Ventosimonas gracilis CV58, a genome-scale metabolic model of Ventosimonas gracilis CV58. It holds 13 reactions and 16 genes.
The model file names no subsystems; reactions are grouped by the subsystem or pathway that their identifiers have in BiGG, VMH, KEGG or MetaCyc, so a group may be only a fragment of its pathway.

1. Alcohol dehydrogenase (ethanol, NADP), EC 1.1.1.1, 1.1.1.184, 1.1.1.2
   Ethanol + NADP+ <-> Acetaldehyde + H+ + NADPH  (cytosol)
   Genes: WP_068389464.1

2. Enolase, EC 4.2.1.11
   D-Glycerate 2-phosphate <-> H2O + Phosphoenolpyruvate  (cytosol)
   Genes: WP_068387530.1

3. Pyruvate kinase, EC 2.7.1.40
   ADP + H+ + Phosphoenolpyruvate -> ATP + Pyruvate  (cytosol)
   Genes: WP_068391766.1 or WP_068391774.1

4. Pyruvate dehydrogenase, EC 2.3.1.12
   CoA + NAD+ + Pyruvate -> Acetyl-CoA + CO2 + NADH  (cytosol)
   Genes: WP_068389219.1 and WP_068389662.1 and WP_068389687.1

5. Phosphoenolpyruvate synthase, EC 2.7.9.2
   ATP + H2O + Pyruvate -> AMP + 2 H+ + Phosphoenolpyruvate + Phosphate  (cytosol)
   Genes: WP_068391959.1

6. Fructose-bisphosphate aldolase, EC 4.1.2.13
   D-Fructose 1,6-bisphosphate <-> Dihydroxyacetone phosphate + Glyceraldehyde 3-phosphate  (cytosol)
   Genes: WP_068386339.1

7. Triose-phosphate isomerase, EC 5.3.1.1
   Dihydroxyacetone phosphate <-> Glyceraldehyde 3-phosphate  (cytosol)
   Genes: WP_068388669.1

8. Glyceraldehyde-3-phosphate dehydrogenase, EC 1.2.1.59
   Glyceraldehyde 3-phosphate + NAD+ + Phosphate <-> 3-Phospho-D-glyceroyl phosphate + H+ + NADH  (cytosol)
   Genes: WP_068387269.1

9. Phosphoglycerate kinase, EC 2.7.2.3
   3-Phospho-D-glycerate + ATP <-> 3-Phospho-D-glyceroyl phosphate + ADP  (cytosol)
   Genes: WP_068392794.1

10. Fructose-bisphosphatase, EC 3.1.3.11
   D-Fructose 1,6-bisphosphate + H2O -> D-Fructose 6-phosphate + Phosphate  (cytosol)
   Genes: WP_068389639.1

11. Hexokinase (D-glucose:ATP), EC 2.7.1.2
   ATP + D-Glucose -> ADP + D-Glucose 6-phosphate + H+  (cytosol)

12. PEPCK re, EC 4.1.1.32
   GTP + Oxaloacetate -> CO2 + GDP + Phosphoenolpyruvate  (cytosol)
   Genes: WP_068390193.1

13. Phosphoglycerate mutase, EC 5.4.2.12
   D-Glycerate 2-phosphate <-> 3-Phospho-D-glycerate  (cytosol)
   Genes: WP_068391850.1 or WP_068393297.1